N(7)-methylguanine-tRNA biosynthesis in Salinimicrobium catena

Class: tRNA modification. Proteins placed by automatic annotation (unreviewed entries).

Member: tRNA (guanine(46)-N(7))-methyltransferase (EC 2.1.1.33). Genes: trmB (SAMN04488034_101777, A0A1H5JLE6)
  guanosine(46) in tRNA + S-adenosyl-L-methionine = N(7)-methylguanosine(46) in tRNA + S-adenosyl-L-homocysteine [RHEA:42708]
